Pathway: O-Antigen repeat unit biosynthesis - Lysinibacillus sp. B2A1
KEGG pathway lyb00542
Organism: Lysinibacillus sp. B2A1 (Prokaryotes > Bacteria > Bacilli > Lysinibacillus)
Projected from a reference pathway through KEGG orthologs, so not all of it need apply to this organism.
Class: Metabolism > Glycan biosynthesis and metabolism

O-antigen is a repetitive glycan polymer synthesized as the most variable part in the lipopolysaccharide (LPS) biosynthesis (map00541). Structural diversity of O-antigen repeat units results from genetic diversity as summarized here for completely sequenced Escherichia coli genomes, many of which are for pathogenic strains.

Genes:
  C3943_03950: undecaprenyl-phosphate alpha-N-acetylglucosaminyl 1-phosphate transferase [K02851; EC 2.7.8.33, 2.7.8.35]
  C3943_13485: UDP-N-acetylmuramyl pentapeptide phosphotransferase [K02851; EC 2.7.8.33, 2.7.8.35]
